L-threonine biosynthesis in Penicillium decumbens

Class: Amino-acid biosynthesis. Proteins placed by automatic annotation (unreviewed entries).

Sub-pathway: L-threonine from L-aspartate
Step 3 of 5: homoserine dehydrogenase (EC 1.1.1.3). Genes: PENDEC_c005G04367 (A0A1V6PGK4)
  L-homoserine + NADP(+) = L-aspartate 4-semialdehyde + NADPH + H(+) [RHEA:15761]
Step 4 of 5: homoserine kinase (EC 2.7.1.39). Genes: PENDEC_c023G05256 (A0A1V6P0G2)
  L-homoserine + ATP = O-phospho-L-homoserine + ADP + H(+) [RHEA:13985]
Step 5 of 5: threonine synthase (EC 4.2.3.1). Genes: PENDEC_c003G06618 (A0A1V6PJ27)
  O-phospho-L-homoserine + H2O = L-threonine + phosphate [RHEA:10840]
